# Vesicle trafficking > exocytic trafficking > exocytosis regulation

Organism: Vanilla planifolia
Source: MapMan bin assignment (PLAZA 5.0)

Vesicle trafficking > exocytic trafficking > exocytosis regulation > Exocyst-associated SCD complex (4):
- HPP92_009737
- HPP92_011335
- HPP92_011741
- HPP92_022912

Vesicle trafficking > exocytic trafficking > exocytosis regulation > regulatory protein (SCAMP) (4):
HPP92_004201, HPP92_012824, HPP92_014060, HPP92_016413

Vesicle trafficking > exocytic trafficking > exocytosis regulation > regulatory protein (NERD1) (1):
HPP92_021000

Identifier: 22.5.2
Parent bin: Vesicle trafficking > exocytic trafficking
Child terms with annotated genes: Vesicle trafficking > exocytic trafficking > exocytosis regulation > Exocyst-associated SCD complex (4); Vesicle trafficking > exocytic trafficking > exocytosis regulation > regulatory protein (SCAMP) (4); Vesicle trafficking > exocytic trafficking > exocytosis regulation > regulatory protein (NERD1) (1)
